One subsystem of Gut microbiome atlas model msp_0942, a genome-scale metabolic model of Coriobacteriia bacterium CIM:MAG 1296 1 (metagenomic species pangenome msp_0942): 5 reactions.
The model file names no subsystems; reactions are grouped by the subsystem or pathway that their identifiers have in BiGG, VMH, KEGG or MetaCyc, so a group may be only a fragment of its pathway.

- ATP + Pyridoxal => ADP + Pyridoxal phosphate in the cytosol. ATP:pyridoxal 5'-phosphotransferase (EC 2.7.1.35), no gene assigned.
- ATP + Pyridoxol => ADP + Pyridoxine phosphate in the cytosol. ATP:pyridoxal 5'-phosphotransferase (EC 2.7.1.35), no gene assigned.
- ATP + PM => ADP + Pyridoxamine phosphate in the cytosol. ATP:pyridoxal 5'-phosphotransferase (EC 2.7.1.35), no gene assigned.
- 2-Oxoglutarate + 4-(Phosphonooxy)-threonine <=> L-Glutamate + 2-Oxo-3-hydroxy-4-phosphobutanoate in the cytosol. O-Phospho-4-hydroxy-L-threonine:2-oxoglutarate aminotransferase (EC 2.6.1.52), no gene assigned.
- H2O + 4-(Phosphonooxy)-threonine => Phosphate + H+ + 4-Hydroxy-L-threonine in the cytosol. O-Phospho-4-hydroxy-L-threonine phospho-lyase (adding water) (EC 4.2.3.1), no gene assigned.

Subsystem: Vitamin B6 metabolism